Target: LRRC7
Organism: Homo sapiens
Evidence: text mining, prediction, high-throughput screens or automatic expansion of pathway diagrams; not curated as such by hand
Identifier: Q96NW7
Protein name: Leucine-rich repeat-containing protein 7

Text-mined or predicted regulation:
Transcription factors without a cited paper, each regulates transcription of LRRC7: CEBPG, MAFF, ONECUT1, POU2F1, PRDM1 [ReMap, DoRothEA confidence D]; CTCF, E2F1, EGR1, FOS, GATA2, MITF, STAT1, TAL1, TP53 [PAZAR, DoRothEA confidence D]; PRDM14 [HOCOMOCO, PAZAR, DoRothEA confidence C]; SOX2 [PAZAR, ReMap, DoRothEA confidence B]